Organism: Setaria italica
Source: MapMan bin assignment (PLAZA 5.0)

Component OST1 (2):
Seita.2G411600, Seita.9G555200

Component OST2 (1):
Seita.4G008900

Component OST3/6 (1):
Seita.9G185900

Component OST4 (1):
Seita.9G377800

Component DGL1 (1):
Seita.2G081100

Component HAP6 (1):
Seita.5G423700

Component STT3 (3):
Seita.3G017000, Seita.3G175500, Seita.5G315400

MapMan bin: Protein modification > glycosylation > N-linked glycosylation > oligosaccharyl transferase (OST) complex
Identifier: 18.1.1.5
Parent bin: Protein modification > glycosylation > N-linked glycosylation
Child terms with annotated genes: Protein modification > glycosylation > N-linked glycosylation > oligosaccharyl transferase (OST) complex > component OST1 (2); Protein modification > glycosylation > N-linked glycosylation > oligosaccharyl transferase (OST) complex > component OST2 (1); Protein modification > glycosylation > N-linked glycosylation > oligosaccharyl transferase (OST) complex > component OST3/6 (1); Protein modification > glycosylation > N-linked glycosylation > oligosaccharyl transferase (OST) complex > component OST4 (1); Protein modification > glycosylation > N-linked glycosylation > oligosaccharyl transferase (OST) complex > component DGL1 (1); Protein modification > glycosylation > N-linked glycosylation > oligosaccharyl transferase (OST) complex > component HAP6 (1); Protein modification > glycosylation > N-linked glycosylation > oligosaccharyl transferase (OST) complex > component STT3 (3)
